Glycine biosynthesis in Streptomyces chattanoogensis

Class: Amino-acid biosynthesis. Proteins placed by automatic annotation (unreviewed entries).

Sub-pathway: glycine from L-serine
Step 1 of 1: glycine hydroxymethyltransferase (EC 2.1.2.1). Genes: glyA (ADL29_35290, A0A0N0XRD4), glyA (ADL29_02020, A0A0N0Y006), glyA (ADL29_02520, A0A0N1K024)
  (6R)-5,10-methylene-5,6,7,8-tetrahydrofolate + glycine + H2O = (6S)-5,6,7,8-tetrahydrofolate + L-serine [RHEA:15481]
